# Terpenoid backbone biosynthesis - Treponema primitia
KEGG pathway tpi00900
Organism: Treponema primitia (Prokaryotes > Bacteria > Spirochaetota > Treponema)
Derived from the reference map by orthology, which does not show that the pathway is active here.
Class: Metabolism > Metabolism of terpenoids and polyketides

Terpenoids, also known as isoprenoids, are a large class of natural products consisting of isoprene (C5) units. There are two biosynthetic pathways, the mevalonate pathway and the non-mevalonate pathway or the MEP/DOXP pathway, for the terpenoid building blocks: isopentenyl diphosphate (IPP) and dimethylallyl diphosphate (DMAPP). The action of prenyltransferases then generates higher-order building blocks: geranyl diphosphate (GPP), farsenyl diphosphate (FPP), and geranylgeranyl diphosphate (GGPP), which are the precursors of monoterpenoids (C10), sesquiterpenoids (C15), and diterpenoids (C20), respectively. Condensation of these building blocks gives rise to the precursors of sterols (C30) and carotenoids (C40). The MEP/DOXP pathway is absent in higher animals and fungi, but in green plants the MEP/DOXP and mevalonate pathways co-exist in separate cellular compartments. The MEP/DOXP pathway, operating in the plastids, is responsible for the formation of essential oil monoterpenes and linalyl acetate, some sesquiterpenes, diterpenes, and carotenoids and phytol. The mevalonate pathway, operating in the cytosol, gives rise to triterpenes, sterols, and most sesquiterpenes.

## C5 isoprenoid biosynthesis, non-mevalonate pathway (module M00096, partly present)
1. D-Glyceraldehyde 3-phosphate + Pyruvate <=> 1-Deoxy-D-xylulose 5-phosphate. Pyruvate + D-Glyceraldehyde 3-phosphate <=> 1-Deoxy-D-xylulose 5-phosphate + CO2 (R05636, EC 2.2.1.7). Catalysed by 1-deoxy-D-xylulose-5-phosphate synthase: dxs (TREPR_1935).
2. 1-Deoxy-D-xylulose 5-phosphate => 2-C-Methyl-D-erythritol 4-phosphate. 2-C-Methyl-D-erythritol 4-phosphate + NADP+ <=> 1-Deoxy-D-xylulose 5-phosphate + NADPH + H+ (R05688, EC 1.1.1.267). Catalysed by 1-deoxy-D-xylulose-5-phosphate reductoisomerase: dxr (TREPR_2675).
3. 2-C-Methyl-D-erythritol 4-phosphate => 4-(Cytidine 5'-diphospho)-2-C-methyl-D-erythritol. Reaction R05633. No gene is listed for this step.
4. 4-(Cytidine 5'-diphospho)-2-C-methyl-D-erythritol => 2-Phospho-4-(cytidine 5'-diphospho)-2-C-methyl-D-erythritol. 4-(Cytidine 5'-diphospho)-2-C-methyl-D-erythritol + ATP <=> 2-Phospho-4-(cytidine 5'-diphospho)-2-C-methyl-D-erythritol + ADP (R05634, EC 2.7.1.148). Catalysed by 4-diphosphocytidyl-2-C-methyl-D-erythritol kinase: ispE (TREPR_1209).
5. 2-Phospho-4-(cytidine 5'-diphospho)-2-C-methyl-D-erythritol => 2-C-Methyl-D-erythritol 2,4-cyclodiphosphate. 2-Phospho-4-(cytidine 5'-diphospho)-2-C-methyl-D-erythritol <=> 2-C-Methyl-D-erythritol 2,4-cyclodiphosphate + CMP (R05637, EC 4.6.1.12). Catalysed by 2-C-methyl-D-erythritol 2,4-cyclodiphosphate synthase: ispF (TREPR_1025).
6. 2-C-Methyl-D-erythritol 2,4-cyclodiphosphate => 1-Hydroxy-2-methyl-2-butenyl 4-diphosphate. 2-C-Methyl-D-erythritol 2,4-cyclodiphosphate + 2 Reduced ferredoxin <=> 1-Hydroxy-2-methyl-2-butenyl 4-diphosphate + H2O + 2 Oxidized ferredoxin (R08689, EC 1.17.7.1). Catalysed by (E)-4-hydroxy-3-methylbut-2-enyl-diphosphate synthase: ispG (TREPR_2651). Alternatively: 1-Hydroxy-2-methyl-2-butenyl 4-diphosphate + H2O + Oxidized flavodoxin <=> 2-C-Methyl-D-erythritol 2,4-cyclodiphosphate + Reduced flavodoxin (R10859, EC 1.17.7.3). Catalysed by (E)-4-hydroxy-3-methylbut-2-enyl-diphosphate synthase: ispG.
7. 1-Hydroxy-2-methyl-2-butenyl 4-diphosphate => Isopentenyl diphosphate. 1-Hydroxy-2-methyl-2-butenyl 4-diphosphate + 2 Reduced ferredoxin + 2 H+ <=> Isopentenyl diphosphate + 2 Oxidized ferredoxin + H2O (R05884, EC 1.17.7.4). Catalysed by 4-hydroxy-3-methylbut-2-en-1-yl diphosphate reductase: ispH (TREPR_1548).
8. Isopentenyl diphosphate <=> Dimethylallyl diphosphate. Reaction R01123. No gene is listed for this step.

## Further reactions
  1-Hydroxy-2-methyl-2-butenyl 4-diphosphate => Dimethylallyl diphosphate. Dimethylallyl diphosphate + 2 Oxidized ferredoxin + H2O <=> 1-Hydroxy-2-methyl-2-butenyl 4-diphosphate + 2 Reduced ferredoxin + 2 H+ (R08210, EC 1.17.7.4). Catalysed by 4-hydroxy-3-methylbut-2-en-1-yl diphosphate reductase: ispH.
  trans,trans-Farnesyl diphosphate => di-trans,poly-cis-Undecaprenyl diphosphate. trans,trans-Farnesyl diphosphate + 8 Isopentenyl diphosphate <=> di-trans,poly-cis-Undecaprenyl diphosphate + 8 Diphosphate (R06447, EC 2.5.1.31). Catalysed by undecaprenyl diphosphate synthase: uppS (TREPR_2673).
  trans,trans-Farnesyl diphosphate => all-trans-Octaprenyl diphosphate. trans,trans-Farnesyl diphosphate + 5 Isopentenyl diphosphate <=> all-trans-Octaprenyl diphosphate + 5 Diphosphate (R09248, EC 2.5.1.90). Catalysed by octaprenyl-diphosphate synthase: TREPR_0716.

## Compounds on the reference map, across all species
Pyruvate; Acetyl-CoA; D-Glyceraldehyde 3-phosphate; Isopentenyl diphosphate; Dimethylallyl diphosphate; Acetoacetyl-CoA; Geranyl diphosphate; Geranylgeranyl diphosphate; (S)-3-Hydroxy-3-methylglutaryl-CoA; (R)-Mevalonate; trans,trans-Farnesyl diphosphate; Dolichyl diphosphate; (R)-5-Phosphomevalonate; (2E,6E)-Farnesol; (R)-5-Diphosphomevalonate; all-trans-Hexaprenyl diphosphate; cis-1,4-Polyisoprene; 2-trans,6-trans-Farnesal; all-trans-Nonaprenyl diphosphate; all-trans-Octaprenyl diphosphate; all-trans-Heptaprenyl diphosphate; Protein C-terminal S-farnesyl-L-cysteine; di-trans,poly-cis-Undecaprenyl diphosphate; Protein C-terminal S-farnesyl-L-cysteine methyl ester; Phytyl diphosphate; ditrans,polycis-Polyprenyl diphosphate; 2-C-Methyl-D-erythritol 4-phosphate; 4-(Cytidine 5'-diphospho)-2-C-methyl-D-erythritol; 2-Phospho-4-(cytidine 5'-diphospho)-2-C-methyl-D-erythritol; 1-Deoxy-D-xylulose 5-phosphate; 2-C-Methyl-D-erythritol 2,4-cyclodiphosphate; 1-Hydroxy-2-methyl-2-butenyl 4-diphosphate; Isoprene; 2-cis,6-trans-Farnesyl diphosphate; all-trans-Decaprenyl diphosphate; trans,octacis-Decaprenyl diphosphate; Farnesylcysteine; 2-cis,6-cis-Farnesyl diphosphate; tritrans,heptacis-Undecaprenyl diphosphate; trans,polycis-Polyprenyl diphosphate; S-Farnesyl protein; trans,trans-Farnesyl phosphate
